AGORA2 Staphylococcus aureus subsp aureus MSHR1132: Starch and sucrose metabolism
Organism: Staphylococcus aureus subsp aureus MSHR1132
5 reactions and 4 genes.

1. beta-fructofuranosidase (FFSD), EC 3.2.1.26
   H2O + Sucrose 6-phosphate => D-Fructose + D-Glucose 6-phosphate  (cytosol)

2. Alpha-Glucosidase (MALT), EC 3.2.1.20
   H2O + Maltose => 2 D-glucose  (cytosol)
   Genes: SAMSHR1132_RS07060

3. maltose-6-phosphate hydrolase (MALT6PH), EC 3.2.1.122
   H2O + Maltose 6-phosphate => D-Glucose 6-phosphate + D-glucose  (cytosol)

4. maltose O-acetyltransferase (MALTATr), EC 2.3.1.79
   Acetyl-CoA + Maltose <=> Acetyl-maltose + CoA  (cytosol)
   Genes: SAMSHR1132_RS00680 or SAMSHR1132_RS12605

5. trehalose-6-phosphate hydrolase (TRE6PH), EC 3.2.1.93
   H2O + alpha,alpha-Trehalose 6-phosphate => D-Glucose 6-phosphate + D-glucose  (cytosol)
   Genes: treC

Genes: SAMSHR1132_RS07060, SAMSHR1132_RS00680, SAMSHR1132_RS12605, treC